EMBL GEMs Planobispora rosea ATCC 53733: genome-scale metabolic model of Planobispora rosea ATCC 53733
Built automatically with CarveMe from the RefSeq genome (Machado et al. 2018, PMID 30192979).

The model has 1785 reactions, 1249 metabolites and 1081 genes. Metabolites by compartment: cytosol 861, periplasm 194, extracellular space 194.
The model file names no subsystems; reactions are grouped by the subsystem or pathway that their identifiers have in BiGG, VMH, KEGG or MetaCyc, so a group may be only a fragment of its pathway.

Subsystems (reactions, genes):
- Exchange and demand reactions: 195, 0
- Cofactor and Prosthetic Group Biosynthesis: 133, 133
- Transport, Inner Membrane: 129, 94
- Cell Envelope Biosynthesis: 111, 53
- Alternate Carbon Metabolism: 101, 111
- Nucleotide Salvage Pathway: 99, 64
- Glycerophospholipid metabolism: 93, 21
- Transport: 85, 94
- Transport, Outer Membrane Porin: 83, 4
- Membrane Lipid Metabolism: 51, 27
- Inorganic Ion Transport and Metabolism: 44, 34
- Arginine and proline metabolism: 37, 40
- Transport, extracellular: 26, 19
- Murein Recycling: 25, 17
- Purine and Pyrimidine Biosynthesis: 22, 31
- Glycolysis / Gluconeogenesis: 22, 33
- Reactions with no subsystem: 22, 12
- Valine, leucine, and isoleucine metabolism: 20, 19
- Oxidative Phosphorylation: 20, 37
- Tyrosine, Tryptophan, and Phenylalanine Metabolism: 19, 28
- Methionine Metabolism: 16, 18
- Histidine metabolism: 16, 20
- Transport, Outer Membrane: 14, 2
- Folate Metabolism: 14, 14
- Murein Biosynthesis: 13, 6
- Membrane Metabolism: 13, 4
- Threonine and Lysine Metabolism: 13, 21
- Pyruvate metabolism: 12, 17
- Carbohydrates and related molecules: 11, 6
- Cysteine Metabolism: 11, 19
- Pentose phosphate pathway: 11, 12
- Amino acids and related molecules: 9, 7
- Glycine and Serine Metabolism: 9, 15
- Citric Acid Cycle: 8, 13
- Nitrogen metabolism: 8, 11
- Anaplerotic Reactions: 8, 9
- Aromatic Compounds Degradation, B Ketoadipate pathway: 7, 8
- Vitamins and Cofactor Biosynthesis: 7, 5
- Tyrosine metabolism: 6, 5
- PHAs Metabolism: 6, 1
- Redox Metabolism: 6, 5
- Lysine metabolism: 6, 6
- Aromatic Compound degradation: 6, 3
- Fatty acid activation: 6, 8
- Xylan Metabolism: 6, 4
- Aromatic Compounds Degradation, Toluene Pathway: 5, 3
- Lipids: 5, 4
- TCA cycle: 5, 5
- Amino Acid Metabolism: 5, 6
- Alanine and Aspartate Metabolism: 5, 8
- Sulfur metabolism: 5, 4
- Other Amino Acid Metabolism: 5, 6
- Valine, leucine and isoleucine degradation: 5, 2
- Central Metabolism: 5, 10
- Glutamate metabolism: 5, 11
- Glucan Metabolism: 5, 4
- 4 hydroxyphenylacetate catabolism: 4, 4
- Pentose and glucuronate interconversions: 4, 3
- Methylglyoxal Metabolism: 4, 8
- Polyprenyl Metabolism: 4, 1
- Fatty Acid Metabolism: 4, 2
- Fructose and mannose metabolism: 4, 5
- Glycine, serine, alanine, and threonine metabolism: 4, 5
- Lipopolysaccharide Biosynthesis / Recycling: 4, 0
- Glycolysis: 3, 2
- Fatty Acid Degradation: 3, 7
- Propanoate metabolism: 3, 11
- Butanoate metabolism: 3, 3
- Nucleotide Metabolism: 3, 4
- Glycine, serine and threonine metabolism: 3, 5
- Cellulose Metabolism: 3, 1
- Membrane bioenergetics: 3, 4
- Phosphate and sulfur: 3, 1
- Galactose metabolism: 3, 1
- Glyoxylate Metabolism: 3, 3
- Glyoxylate and dicarboxylate metabolism: 3, 7
- Mannan Metabolism: 3, 1
- Nucleotides: 2, 3
- Purine synthesis: 2, 1
- Glycerolipid metabolism: 2, 4
- ATP-driven transport: 2, 8
- Alternate Carbon and Nitrogen source, Amines and Polyamines Metabolism: 2, 3
- Starch and sucrose metabolism: 2, 3
- Pyrimidine metabolism: 2, 2
- Secondary transporters: 2, 1
- Riboflavin metabolism: 2, 2
- Photosynthesis: 2, 1
- Purine metabolism: 2, 2
- Glutathione metabolism: 2, 3
- Putative Transporters: 2, 1
- Channel-type facilitator: 2, 2
- Laminarine Metabolism: 2, 3
- Sugar Metabolism: 2, 2
- NAD Metabolism: 2, 2
- Biomass and maintenance functions: 2, 3
- Gluconeogenesis: 2, 3
- Respiration: 2, 2
- Cofactor Metabolism: 2, 2
- Ubiquinone and other terpenoid-quinone biosynthesis: 1, 1
- Benzoate degradation: 1, 2
- Urea cycle and metabolism of amino groups: 1, 1
- Aminosugars metabolism: 1, 1
- Carbohydrate Metabolism: 1, 0
- Transport of unknown mechanism: 1, 0
- Coenzymes and prosthetic groups: 1, 1
- IMP Biosynthesis: 1, 3
- Ubiquinone Biosynthesis: 1, 1
- Starch metabolism: 1, 1
- Folate biosynthesis: 1, 0
- UTP/CTP de novo Synthesis: 1, 1
- Methane metabolism: 1, 2
- Wood Ljungadhl Pathway: 1, 2
- Respiratory chain: 1, 2
- One carbon pool by folate: 1, 1
- Glycogen Metabolism: 1, 1
- Terpenoid backbone biosynthesis: 1, 1
- Inositol phosphate metabolism: 1, 2
- 1 2 Propanediol Catabolism: 1, 1
- Inositol Metabolism: 1, 1
- Nicotinate and nicotinamide metabolism: 1, 1
- Other: 1, 0
- Nitrite metabolism: 1, 1
- Aromatic Acid Breakdown: 1, 1
- CoA Biosynthesis: 1, 1
- Calvin cycle/Pentose phosphate pathway: 1, 1
- Vitamin B6 metabolism: 1, 1
- Pyridoxine Metabolism: 1, 1
- Alternate Carbon source: 1, 0
- Carbon fixation: 1, 0
- Oxidoreduction of electron transfer metabolites: 1, 1
- Lipopolysaccharide biosynthesis: 1, 1
- Cofactor and Prosthetic Group Metabolism: 1, 3
- Thiamine metabolism: 1, 1
- Tryptophan metabolism: 1, 5
- UREA CYCLE: 1, 5
- Nucleotides and nucleic acids: 1, 1

Biomass reaction Biomass reaction: 0.000215957 10-Formyltetrahydrofolate + 0.497466 L-Alanine + 0.000215957 S-Adenosyl-L-methionine + 0.286451 L-Arginine + 0.233442 L-Asparagine + 0.233442 L-Aspartate + 52.4155 ATP + 0.00504062 Calcium + 0.00504062 Chloride + 0.000557809 Coenzyme A + 9.68419e-05 Co2+ + 0.129292 CTP + 0.000686609 Cu2+ + 0.0886878 L-Cysteine + 0.0253397 DATP + 0.0261638 DCTP + 0.0261638 DGTP + 0.0253397 DTTP + 0.000215957 Flavin adenine dinucleotide oxidized + 0.00650293 Fe2+ + 0.00756142 Fe3+ + 0.254849 L-Glutamine + 0.254849 L-Glutamate + 0.59329 Glycine + 0.208303 GTP + 47.0666 H2O + 0.0917461 L-Histidine + 0.281354 L-Isoleucine + 0.189029 Potassium + 0.436303 L-Leucine + 0.332324 L-Lysine + 0.148832 L-Methionine + 0.00840103 Magnesium + 0.000215957 5,10-Methylenetetrahydrofolate + 0.000669178 Mn2+ + 9.68419e-05 Menaquinol 8 + 0.00177318 Nicotinamide adenine dinucleotide + 0.000432883 Nicotinamide adenine dinucleotide phosphate + 0.179414 L-Phenylalanine + 0.214074 L-Proline + 0.000215957 Pyridoxal 5'-phosphate + 0.000215957 Riboflavin + 0.208977 L-Serine + 0.004201 Sulfate + 0.000215957 5,6,7,8-Tetrahydrofolate + 0.000215957 Thiamine diphosphate + 0.245675 L-Threonine + 0.0550478 L-Tryptophan + 0.133541 L-Tyrosine + 0.0968419 Undecaprenyl-diphospho-N-acetylmuramoyl-(N-acetylglucosamine)-L-ala-D-glu-meso-2,6-diaminopimeloyl-D-ala-D-ala + 0.139553 UTP + 0.409798 L-Valine + 0.000330231 Zinc => 52.2462 ADP + 52.2462 H+ + 52.242 Phosphate + 0.749462 Diphosphate